A pathway in Rattus norvegicus.

How the pathway is wired:
- Braf stimulates [Oncogene induced senescence]
- [Oncogene induced senescence] stimulates Pdp2 (PMID 29608137, 23791173)
- [Oncogene induced senescence] inhibits Pdk1 (PMID 29608137, 23791173)
- [Oncogene induced senescence] stimulates [Fatty acid oxidation]
- Pdp2 stimulates Pdha1l1
- Pdk1 inhibits Pdha1l1
- [Fatty acid oxidation] stimulates [TCA cycle]
- [TCA cycle] stimulates alpha-ketoglutarate (Accumulation of alpha-ketoglutarate has been observed in OIS, as well as other TCA intermediates.)
- alpha-ketoglutarate stimulates Transcriptional regulation (Alpha-ketoglutarate has been shown to affect transcriptional regulation in OIS.; PMID 24449267)
- Glucose is converted to Pyruvate (dashed line)
- Pyruvate is converted to Acetyl-CoA + NADH (catalysed by Pdha1l1)
- Acetyl-CoA stimulates [TCA cycle]
- Fumarate is converted to Malate (catalysed by Fh)
- Malate is converted to Pyruvate + (NADH, NADPH) (catalysed by (Me2, Me1))
- Malate is converted to Oxaloacetate (catalysed by Mdh1)
- Lipids stimulates [Fatty acid oxidation]
- Mdh1 stimulates NAD+/NADH ratio (MDH1 depletion appears to lower NAD+/NADH ratio and induce senescence in fibroblasts (Wiley and Campisi, 2016); PMID 27304503)
- NAD+/NADH ratio inhibits AMPK
- AMPK stimulates Tp53 (PMID 23334421)
- Tp53 stimulates [Oncogene induced senescence]
- Tp53 inhibits (Me2, Me1) (PMID 23334421)
- (Me2, Me1) inhibits AMPK (PMID 23334421)
- NADPH stimulates Glucose consumption; Lipid synthesis; Glutaminolysis ([Antioxidant defenses])
- AOA inhibits Got1 (PMID 27304503)
- Got1 stimulates NAD+/NADH ratio (Inhibition of GOT1 also lowers the ratio and induces senescence (Wiley and Campisi, 2016); PMID 27304503)
- [Antioxidant defenses] inhibits ROS
- ROS stimulates AMPK

Members (10): Fh, Braf, Tp53, Mdh1, Pdha1l1, Me2, Got1, Pdp2, Pdk1, Me1

Compounds: ROS (CHEBI:26523), AOA (CHEBI:40823), NADH (CHEBI:16908), alpha-ketoglutarate (CHEBI:16810), Acetyl-CoA (HMDB01206), Oxaloacetate (CHEBI:30744), NADP+ (CHEBI:18009), Glucose (CHEBI:17234), Pyruvate (CHEBI:15361), Lipids (CHEBI:18059), Fumarate (CHEBI:29806), Malate (CHEBI:30797), NAD+ (CHEBI:15846), NADPH (HMDB00221)

This is the pathway: TCA cycle in senescence
Organism: Rattus norvegicus. WikiPathways WP5050.
This pathway was inferred from Homo sapiens pathway WP5050.gpml (WP5050_r124734) with a 90.0% conversion rate.
Classified as: cellular senescence pathway; citric acid cycle pathway; classic metabolic pathway

Pyruvate dehydrogenase (PDH) is a central enzyme in relation to the TCA cycle, as it converts pyruvate into acetyl-CoA. Its activity favours TCA cycle activity. PDH is downregulated by PDH kinase (PDK) and upregulated by PDH phosphatase (PDP). PDK and PDP are respectively down and upregulated in OIS, in particular in the case of the oncogene BRAFV600E (James et al., 2015; Wiley & Campisi, 2016). Due to these regulatory mechanisms, PDH is a crucial mediator of OIS for TCA activity.

Malic enzyme (ME) is another crucial enzyme in the TCA cycle. There appears to be a reciprocal regulation between p53 and ME, mediated through AMPK activation. Downregulation of ME leads to p53-mediated induction of senescence, while upregulation can suppress it (Jiang et al., 2013; Wiley & Campisi, 2016). Because ME uses NAD+/NADP+ and produces NADH/NADPH, downregulation of the enzyme also affects NADPH-dependent mechanisms, including antioxidant defenses. This in turn can cause accumulation of reactive oxygen species (ROS), which activate p53 through AMPK and cause senescence (Wiley & Campisi, 2016).

In OIS, accumulation of TCA intermediates has been observed, including alpha-ketoglutarate, citrate and malate (Kaplon et al., 2013). Further research showed that increased alpha-ketoglutarate has an effect on transcriptional regulation (Salama et al., 2014).

Lipids are also part of the input of the TCA cycle, and fatty acid oxidation has been observed to increase in OIS (Sabbatinelli et al., 2019).

Malate dehydrogenase (MDH1) also plays an important role in the TCA cycle and is part of the malate-aspartate shuttle. Lower levels of the enzyme were observed in DNA-damage induced and proliferative exhaustion-induced senescent cells. Downregulation of MDH1 also affects the NAD+/NADH ratio, known to be related to senescence. Other enzymes of the malate-aspartate shuttle also affect this ratio, such as the aspartate aminotransferase (GOT1). Factors influencing NAD metabolism in senescence have been addressed in more details in https://www.wikipathways.org/index.php/Pathway:WP5046

Linked pathways: Antioxidant defenses; Oncogene induced senescence; Fatty acid oxidation; TCA cycle; Glycolysis
Notes on components:
- NADPH: Mitochondrial NADPH
References:
- Wiley CD et al. (2016) From Ancient Pathways to Aging Cells-Connecting Metabolism and Cellular Senescence. Cell Metab. PMID 27304503
- Herranz N et al. (2018) Mechanisms and functions of cellular senescence. J Clin Invest. PMID 29608137
- Olenchock BA et al. (2013) Pyruvate as a pivot point for oncogene-induced senescence. Cell. PMID 23791173
- Salama R et al. (2014) Cellular senescence and its effector programs. Genes Dev. PMID 24449267
- Jiang P et al. (2013) Reciprocal regulation of p53 and malic enzymes modulates metabolism and senescence. Nature. PMID 23334421
- Kaplon J et al. (2013) A key role for mitochondrial gatekeeper pyruvate dehydrogenase in oncogene-induced senescence. Nature. PMID 23685455